Purine nucleoside salvage in Amycolatopsis acidicola

Class: Purine metabolism. Proteins placed by automatic annotation (unreviewed entries).

Member: purine-nucleoside phosphorylase (EC 2.4.2.1). Genes: FPZ12_044120 (A0A5N0UMP2)
  a purine 2'-deoxy-D-ribonucleoside + phosphate = a purine nucleobase + 2-deoxy-alpha-D-ribose 1-phosphate [RHEA:36431]
